Coenzyme F420 biosynthesis in Halogeometricum borinquense DSM 11551

Class: Cofactor biosynthesis. Proteins placed by automatic annotation (unreviewed entries).

Member: coenzyme F420-0:L-glutamate ligase (EC 6.3.2.31); coenzyme F420-1:gamma-L-glutamate ligase (EC 6.3.2.34). Genes: cofE (Hbor_05320, E4NM34)
  oxidized coenzyme F420-0 + GTP + L-glutamate = oxidized coenzyme F420-1 + GDP + phosphate + H(+) [RHEA:30555]
  oxidized coenzyme F420-1 + GTP + L-glutamate = oxidized coenzyme F420-2 + GDP + phosphate + H(+) [RHEA:30523]
Member: 2-phospho-L-lactate guanylyltransferase (EC 2.7.7.68). Genes: cofC (Hbor_06400, E4NN10)
  (2S)-2-phospholactate + GTP + H(+) = (2S)-lactyl-2-diphospho-5'-guanosine + diphosphate [RHEA:63424]
Member: 2-phospho-L-lactate transferase (EC 2.7.8.28). Genes: cofD (Hbor_11120, E4NQL4)
  (2S)-lactyl-2-diphospho-5'-guanosine + 7,8-didemethyl-8-hydroxy-5-deazariboflavin = oxidized coenzyme F420-0 + GMP + H(+) [RHEA:63444]
